Glutathione biosynthesis in Oryza rufipogon

Class: Sulfur metabolism. Proteins placed by automatic annotation (unreviewed entries).

Sub-pathway: glutathione from L-cysteine and L-glutamate
Step 1 of 2: glutamate--cysteine ligase (EC 6.3.2.2). Genes: ORUFI05G02140 (A0A0E0PH09), ORUFI07G13590 (A0A0E0Q7V1)
  L-cysteine + L-glutamate + ATP = gamma-L-glutamyl-L-cysteine + ADP + phosphate + H(+) [RHEA:13285]
Step 2 of 2: glutathione synthase (EC 6.3.2.3). Genes: ORUFI11G22820 (A0A0E0RBF4), ORUFI12G08560 (A0A0E0RFN2)
  gamma-L-glutamyl-L-cysteine + glycine + ATP = glutathione + ADP + phosphate + H(+) [RHEA:13557]

Not placed at a step:
Other members. Genes: ORUFI11G22820 (A0A0E0RBF2), ORUFI12G08560 (A0A0E0RFN3)
